Urea cycle in Shinella granuli

Class: Nitrogen metabolism. Proteins placed by automatic annotation (unreviewed entries).

Sub-pathway: L-ornithine and urea from L-arginine
Step 1 of 1: arginase (EC 3.5.3.1). Genes: EV665_11029 (A0A4R2CRI5)
  L-arginine + H2O = urea + L-ornithine [RHEA:20569]
